Tetrahydrofolate biosynthesis in Enterovibrio coralii

Class: Cofactor biosynthesis. Proteins placed by automatic annotation (unreviewed entries).

Sub-pathway: 5,6,7,8-tetrahydrofolate from 7,8-dihydrofolate
Step 1 of 1: dihydrofolate reductase (EC 1.5.1.3). Genes: ATN88_10720 (A0A135I4E0)
  (6S)-5,6,7,8-tetrahydrofolate + NADP(+) = 7,8-dihydrofolate + NADPH + H(+) [RHEA:15009]

Not placed at a step:
Other members. Genes: ATN88_13945 (A0A135I3V0), ATN88_11015 (A0A135I4H8)
